Pathway: D-Amino acid metabolism - Campylobacter hyointestinalis
KEGG pathway chyo00470
Organism: Campylobacter hyointestinalis (Prokaryotes > Bacteria > Campylobacterota > Campylobacter)
Genes are placed on KEGG's reference pathway by orthology. The organism may not use every step.
Class: Metabolism > Metabolism of other amino acids

Reactions:
D-Ornithine <=> 5-Amino-2-oxopentanoic acid. D-Ornithine + 2-Oxo acid <=> 5-Amino-2-oxopentanoic acid + D-Amino acid (R02459, EC 2.6.1.21). Catalysed by D-alanine transaminase: CHH_0491.
D-Arginine <=> 5-Guanidino-2-oxopentanoate. D-Arginine + 2-Oxo acid <=> 5-Guanidino-2-oxopentanoate + D-Amino acid (R02924, EC 2.6.1.21). Catalysed by D-alanine transaminase: CHH_0491.
L-Alanine <=> D-Alanine (R00401, EC 5.1.1.1). Catalysed by alanine racemase: alr (CHH_1626).
D-Alanine <=> Pyruvate. D-Alanine + 2-Oxoglutarate <=> Pyruvate + D-Glutamate (R01148, EC 2.6.1.21). Catalysed by D-alanine transaminase: CHH_0491.
D-Alanine => D-Alanyl-D-alanine. ATP + 2 D-Alanine <=> ADP + Orthophosphate + D-Alanyl-D-alanine (R01150, EC 6.3.2.4). Catalysed by D-alanine-D-alanine ligase: ddlA (CHH_0742).
D-Alanine <=> Pyruvate. D-Amino acid + Pyruvate <=> 2-Oxo acid + D-Alanine (R01344, EC 2.6.1.21). Catalysed by D-alanine transaminase: CHH_0491.
D-Glutamine => D-Glutamate. D-Glutamine + H2O <=> D-Glutamate + Ammonia (R01579, EC 3.5.1.2). Catalysed by phosphoribosylformylglycinamidine synthase subunit PurQ / glutaminase: purQ (CHH_1018).
D-Glutamate => UDP-N-acetylmuramoyl-L-alanyl-D-glutamate. ATP + UDP-N-acetylmuramoyl-L-alanine + D-Glutamate <=> ADP + Orthophosphate + UDP-N-acetylmuramoyl-L-alanyl-D-glutamate (R02783, EC 6.3.2.9). Catalysed by UDP-N-acetylmuramoylalanine--D-glutamate ligase: murD (CHH_1368).
L-Glutamate <=> D-Glutamate (R00260, EC 5.1.1.3). Catalysed by glutamate racemase: murI (CHH_0522).
D-Phenylalanine <=> Phenylpyruvate. D-Phenylalanine + 2-Oxoglutarate <=> Phenylpyruvate + D-Glutamate (R01582, EC 2.6.1.21). Catalysed by D-alanine transaminase: CHH_0491.
LL-2,6-Diaminoheptanedioate <=> meso-2,6-Diaminoheptanedioate (R02735, EC 5.1.1.7). Catalysed by diaminopimelate epimerase: dapF (CHH_1744).
meso-2,6-Diaminoheptanedioate => L-Lysine. meso-2,6-Diaminoheptanedioate <=> L-Lysine + CO2 (R00451, EC 4.1.1.20). Catalysed by diaminopimelate decarboxylase: lysA (CHH_0264), CHH_1365.
D-Lysine => 6-Amino-2-oxohexanoate. D-Lysine + 2-Oxo acid <=> 6-Amino-2-oxohexanoate + D-Amino acid (R02851, EC 2.6.1.21). Catalysed by D-alanine transaminase: CHH_0491.
